A KEGG organism pathway
Organism: Mycolicibacterium rhodesiae (Prokaryotes > Bacteria > Actinomycetota > Mycolicibacterium)
Genes are placed on KEGG's reference pathway by orthology. The organism may not use every step.

[Reaction sequence 1]
1) Decaprenol phosphate + UDP-N-acetyl-D-glucosamine => GlcNAc-pyrophosphoryldecaprenol. UDP-N-acetyl-D-glucosamine + Decaprenol phosphate <=> UMP + GlcNAc-pyrophosphoryldecaprenol (R12075, EC 2.7.8.35). Catalysed by UDP-GlcNAc:undecaprenyl-phosphate/decaprenyl-phosphate GlcNAc-1-phosphate transferase: MycrhN_3826.
2) GlcNAc-pyrophosphoryldecaprenol + dTDP-L-rhamnose => Rhamnosyl-N-acetyl-glucosaminyl-decaprenyl diphosphate. dTDP-L-rhamnose + GlcNAc-pyrophosphoryldecaprenol <=> dTDP + Rhamnosyl-N-acetyl-glucosaminyl-decaprenyl diphosphate (R12077, EC 2.4.1.289). Catalysed by N-acetylglucosaminyl-diphospho-decaprenol L-rhamnosyltransferase: MycrhN_0426.
3) Rhamnosyl-N-acetyl-glucosaminyl-decaprenyl diphosphate + UDP-alpha-D-galactofuranose => Glycolipid 3. UDP-alpha-D-galactofuranose + Rhamnosyl-N-acetyl-glucosaminyl-decaprenyl diphosphate <=> UDP + Glycolipid 3 (R12078, EC 2.4.1.287). Catalysed by rhamnopyranosyl-N-acetylglucosaminyl-diphospho-decaprenol beta-1,3/1,4-galactofuranosyltransferase: MycrhN_1967.
4) Glycolipid 3 => Glycolipid 4. UDP-alpha-D-galactofuranose + Glycolipid 3 <=> UDP + Glycolipid 4 (R12079, EC 2.4.1.287). Catalysed by rhamnopyranosyl-N-acetylglucosaminyl-diphospho-decaprenol beta-1,3/1,4-galactofuranosyltransferase: MycrhN_1967.
5) Glycolipid 4 => Glycolipid 5. UDP-alpha-D-galactofuranose + Glycolipid 4 <=> UDP + Glycolipid 5 (R12080, EC 2.4.1.288). Catalysed by galactofuranosylgalactofuranosylrhamnosyl-N-acetylglucosaminyl-diphospho-decaprenol beta-1,5/1,6-galactofuranosyltransferase: MycrhN_1935.

[Further reactions]
- AGP + Trehalose monomycolate => mAGP. Trehalose monomycolate + AGP <=> alpha,alpha-Trehalose + mAGP (R13278, EC 2.3.1.-). Catalysed by diacylglycerol O-acyltransferase / trehalose O-mycolyltransferase / mycolyltransferase Ag85: MycrhN_0229, MycrhN_0828, MycrhN_1940, MycrhN_2781, MycrhN_4273, MycrhN_4862.

[Other genes on the map]
- MycrhN_1953: Arabinofuranosyltransferase N terminal/Arabinofuranosyltransferase A C terminal [K13686; EC 2.4.2.46]
- MycrhN_1938: hypothetical protein [K13687; EC 2.4.2.-]
- MycrhN_5532: small-conductance mechanosensitive channel [K16647; EC 2.4.2.47]
- MycrhN_1951: PMT family glycosyltransferase, 4-amino-4-deoxy-L-arabinose transferase [K11385; EC 2.4.2.-]
- MycrhN_1950: putative membrane protein [K11386; EC 2.4.2.-]
- MycrhN_1494: F5/8 type C domain-containing protein [K16648; EC 2.4.2.-]
- MycrhN_0428: cell envelope-related function transcriptional attenuator common domain protein [K27775]

Name of this pathway: Arabinogalactan biosynthesis - Mycobacterium - Mycolicibacterium rhodesiae
KEGG pathway mrh00572
Class: Metabolism > Glycan biosynthesis and metabolism

[Modules complete in this genome]
- Galactofuranan biosynthesis, decaprenyl phosphate + UDP-GlcNAc (+ dTDP-Rha/UDP-Galf) => GL-5 (M00888)
